L-serine biosynthesis in Micromonospora zingiberis

Class: Amino-acid biosynthesis. Proteins placed by automatic annotation (unreviewed entries).

Sub-pathway: L-serine from 3-phospho-D-glycerate
Step 1 of 3: phosphoglycerate dehydrogenase (EC 1.1.1.95); 2-oxoglutarate reductase (EC 1.1.1.399). Genes: E0H26_19105 (A0A4R0GGW9)
  (2R)-3-phosphoglycerate + NAD(+) = 3-phosphooxypyruvate + NADH + H(+) [RHEA:12641]
  (R)-2-hydroxyglutarate + NAD(+) = 2-oxoglutarate + NADH + H(+) [RHEA:49612]
Step 2 of 3: phosphoserine transaminase (EC 2.6.1.52). Genes: E0H26_03180 (A0A4R0GPU9)
  O-phospho-L-serine + 2-oxoglutarate = 3-phosphooxypyruvate + L-glutamate [RHEA:14329]
  4-(phosphooxy)-L-threonine + 2-oxoglutarate = (R)-3-hydroxy-2-oxo-4-phosphooxybutanoate + L-glutamate [RHEA:16573]
